# Cell cycle organisation > cytokinesis > cell-plate formation > cell-plate-SNARE assembly protein (SEC11/KEULE)

Organism: Oropetium thomaeum
Source: MapMan bin assignment (PLAZA 5.0)

Genes assigned to this bin (3):
- Ot_Chr10_g17021
- Ot_Chr1_g11122
- Ot_Chr6_gn37223

Identifier: 13.4.2.4
Parent bin: Cell cycle organisation > cytokinesis > cell-plate formation
